Organism: Montanilutibacter psychrotolerans. Proteins placed by automatic annotation (unreviewed entries).

Sub-pathway: CMP-3-deoxy-D-manno-octulosonate from 3-deoxy-D-manno-octulosonate and CTP
Step 1 of 1: 3-deoxy-manno-octulosonate cytidylyltransferase (EC 2.7.7.38). Genes: kdsB (EER27_11860, A0A3M8SPC6)
  3-deoxy-alpha-D-manno-oct-2-ulosonate + CTP = CMP-3-deoxy-beta-D-manno-octulosonate + diphosphate [RHEA:23448]

Pathway: CMP-3-deoxy-D-manno-octulosonate biosynthesis (nucleotide-sugar biosynthesis) in Montanilutibacter psychrotolerans.
